IMP biosynthesis via de novo pathway in Thermanaerothrix daxensis

Class: Purine metabolism. Proteins placed by automatic annotation (unreviewed entries).

Sub-pathway: 5-amino-1-(5-phospho-D-ribosyl)imidazole-4-carboxamide from 5-amino-1-(5-phospho-D-ribosyl)imidazole-4-carboxylate
Step 2 of 2: adenylosuccinate lyase (EC 4.3.2.2). Genes: SE15_08500 (A0A0P6Y294)
  (2S)-2-[5-amino-1-(5-phospho-beta-D-ribosyl)imidazole-4-carboxamido]succinate = 5-amino-1-(5-phospho-beta-D-ribosyl)imidazole-4-carboxamide + fumarate [RHEA:23920]
  N(6)-(1,2-dicarboxyethyl)-AMP = fumarate + AMP [RHEA:16853]
